Transport, Outer Membrane in Desulfovibrio aminophilus DSM 12254
Subsystem of EMBL GEMs Desulfovibrio aminophilus DSM 12254, a genome-scale metabolic model of Desulfovibrio aminophilus DSM 12254. It holds 20 reactions and 2 genes.
The model file names no subsystems; reactions are grouped by the subsystem or pathway that their identifiers have in BiGG, VMH, KEGG or MetaCyc, so a group may be only a fragment of its pathway.

- 3-Methylbutanoic acid [extracellular space] ⇌ 3-Methylbutanoic acid [periplasm]. 3-methylbutanoic acid transport via diffusion (extracellular to periplasm), encoded by WP_084630514.1.
- Arsenate [extracellular space] ⇌ Arsenate [periplasm]. Arsenate transporter (extracellular to periplasm), encoded by WP_084630514.1.
- Benzyl alcohol [periplasm] ⇌ Benzyl alcohol [extracellular space]. Benzyl alcohol transport via diffusion (extraorganism to periplasm), encoded by WP_084630514.1.
- Benzoate [extracellular space] ⇌ Benzoate [periplasm]. Benzoate transport via diffusion (extracellular to periplasm), encoded by WP_084630514.1.
- Dodecanoate (n-C12:0) [extracellular space] → Dodecanoate (n-C12:0) [periplasm]. Fatty acid (dodecanoate) transport via facilitated irreversible diffusion (extracellular to periplasm), encoded by WP_027175725.1.
- Fe-enterobactin [extracellular space] + H+ [periplasm] → H+ [cytosol] + Fe-enterobactin [periplasm]. Fe-enterobactin transport via ton system (extracellular), no gene assigned.
- Guanine [extracellular space] ⇌ Guanine [periplasm]. Guanine transport via diffusion (extracellular to periplasm), encoded by WP_084630514.1.
- Bicarbonate [extracellular space] ⇌ Bicarbonate [periplasm]. Bicarbonate transport via diffusion (extracellular to periplasm), no gene assigned.
- Hexadecanoate (n-C16:0) [extracellular space] → Hexadecanoate (n-C16:0) [periplasm]. Hexadecanoate transport via facilitated irreversible diffusion (extracellular to periplasm), encoded by WP_027175725.1.
- Hexadecenoate (n-C16:1) [extracellular space] → Hexadecenoate (n-C16:1) [periplasm]. Hexadecenoate transport via facilitated irreversible diffusion (extracellular to periplasm), encoded by WP_027175725.1.
- 4-Hydroxyphenylacetate [extracellular space] ⇌ 4-Hydroxyphenylacetate [periplasm]. 4-hydroxyphenylacetate transport via diffusion (extracellular to periplasm), no gene assigned.
- KDO(2)-lipid IV(A) [periplasm] → KDO(2)-lipid IV(A) [extracellular space]. KDO(2)-lipid IV A transport via vector (periplasm to extracellular), no gene assigned.
- Nitrogen [extracellular space] ⇌ Nitrogen [periplasm]. Nitrogen exchange, diffusion (extra-organism to periplasm), encoded by WP_084630514.1.
- Octadecanoate (n-C18:0) [extracellular space] → Octadecanoate (n-C18:0) [periplasm]. Octadecanoate transport via facilitated irreversible diffusion (extracellular to periplasm), encoded by WP_027175725.1.
- Octadecenoate (n-C18:1) [extracellular space] → Octadecenoate (n-C18:1) [periplasm]. Octadecenoate (n-C18:1) transport via facilitated irreversible diffusion (extracellular to periplasm), encoded by WP_027175725.1.
- Oxalate [extracellular space] ⇌ Oxalate [periplasm]. Oxalate:Formate antiporter (extracellular to periplasm), encoded by WP_084630514.1.
- 1-Propanol [extracellular space] ⇌ 1-Propanol [periplasm]. Propanol transport via diffusion (extracellular to periplasm), encoded by WP_084630514.1.
- Toluene [extracellular space] ⇌ Toluene [periplasm]. Toluene  outer membrane porin transport, encoded by WP_084630514.1.
- Tetradecanoate (n-C14:0) [extracellular space] → Tetradecanoate (n-C14:0) [periplasm]. Tetradecanoate transport via facilitated irreversible diffusion (extracellular to periplasm), encoded by WP_027175725.1.
- Tetradecenoate (n-C14:1) [extracellular space] → Tetradecenoate (n-C14:1) [periplasm]. Tetradecenoate transport via facilitated irreversible diffusion (extracellular to periplasm), encoded by WP_027175725.1.